Pathway: Polyketide sugar unit biosynthesis - Oxynema aestuarii
KEGG pathway oxy00523
Organism: Oxynema aestuarii (Prokaryotes > Bacteria > Cyanobacteriota > Oxynema)
The steps and any description are KEGG's general ones. This genome's genes are matched to them by orthology.
Class: Metabolism > Metabolism of terpenoids and polyketides

[dTDP-L-Rha biosynthesis, Glc-1P => dTDP-L-Rha (module M00793, complete in this genome)]
1) D-Glucose 1-phosphate => dTDP-glucose. dTTP + D-Glucose 1-phosphate <=> Diphosphate + dTDP-glucose (R02328, EC 2.7.7.24). Catalysed by glucose-1-phosphate thymidylyltransferase: HCG48_16700.
2) dTDP-glucose => dTDP-4-oxo-6-deoxy-D-glucose. dTDP-glucose <=> dTDP-4-oxo-6-deoxy-D-glucose + H2O (R06513, EC 4.2.1.46). Catalysed by dTDP-glucose 4,6-dehydratase: rfbB (HCG48_05045).
3) dTDP-4-oxo-6-deoxy-D-glucose <=> dTDP-4-dehydro-beta-L-rhamnose (R06514, EC 5.1.3.13). Catalysed by dTDP-4-dehydrorhamnose 3,5-epimerase: rfbC (HCG48_16690).
4) dTDP-4-dehydro-beta-L-rhamnose => dTDP-L-rhamnose. dTDP-L-rhamnose + NADP+ <=> dTDP-4-dehydro-beta-L-rhamnose + NADPH + H+ (R02777, EC 1.1.1.133). Catalysed by dTDP-4-dehydrorhamnose reductase: HCG48_06620, rfbD (HCG48_16695).

[Modules complete in this genome]
dTDP-L-Rha biosynthesis, Glc-1P => dTDP-L-Rha (M00793)
